L-cysteine biosynthesis in Vibrio ezurae NBRC 102218

Class: Amino-acid biosynthesis. Proteins placed by automatic annotation (unreviewed entries).

Sub-pathway: L-cysteine from L-serine
Step 1 of 2: serine O-acetyltransferase (EC 2.3.1.30). Genes: cysE (VEZ01S_45_00240, U3B4M6)
  L-serine + acetyl-CoA = O-acetyl-L-serine + CoA [RHEA:24560]
Step 2 of 2: cysteine synthase (EC 2.5.1.47). Genes: cysK (VEZ01S_01_00640, U3AX21)
  O-acetyl-L-serine + hydrogen sulfide = L-cysteine + acetate [RHEA:14829]
